L-methionine biosynthesis via de novo pathway in Neobacillus bataviensis LMG 21833

Class: Amino-acid biosynthesis. Proteins placed by automatic annotation (unreviewed entries).

Sub-pathway: L-homoserine from L-aspartate
Step 1 of 3: aspartate kinase (EC 2.7.2.4). Genes: BABA_21746 (K6C1N0), BABA_18447 (K6C3P9), BABA_19211 (K6DXS8)
  L-aspartate + ATP = 4-phospho-L-aspartate + ADP [RHEA:23776]
Step 2 of 3: aspartate-semialdehyde dehydrogenase (EC 1.2.1.11). Genes: asd (BABA_19206, K6C3E9)
  L-aspartate 4-semialdehyde + phosphate + NADP(+) = 4-phospho-L-aspartate + NADPH + H(+) [RHEA:24284]
Step 3 of 3: homoserine dehydrogenase (EC 1.1.1.3). Genes: BABA_09881 (K6CDY7), BABA_00045 (K6EDY3)
  L-homoserine + NADP(+) = L-aspartate 4-semialdehyde + NADPH + H(+) [RHEA:15761]

Sub-pathway: L-methionine from L-homocysteine (MetH route)
Step 1 of 1: methionine synthase (EC 2.1.1.13). Genes: BABA_10141 (K6DA48)
  (6S)-5-methyl-5,6,7,8-tetrahydrofolate + L-homocysteine = (6S)-5,6,7,8-tetrahydrofolate + L-methionine [RHEA:11172]

Sub-pathway: O-acetyl-L-homoserine from L-homoserine
Step 1 of 1: homoserine O-acetyltransferase (EC 2.3.1.31). Genes: metAA (BABA_08851, K6DMY7)
  L-homoserine + acetyl-CoA = O-acetyl-L-homoserine + CoA [RHEA:13701]
